Interleukin-12 family signaling

Organism: Danio rerio
Source: Reactome R-DRE-447115; GO: interleukin-12-mediated signaling pathway (GO:0035722)

Inferred computationally, by protein orthology, from the curated human pathway; names of forms and residue numbers follow that pathway's proteins.

References, PMID: 8700209, 8605935, 7722452, 1672545, 9854038, 1357073, 8977288, 2204066, 2504877, 25796985, 8683106, 8630732, 27020866, 9454765, 7638186

Part of: Signaling by Interleukins
Sub-pathways:
- Interleukin-35 Signalling
- Interleukin-12 signaling

Participating genes (sub-pathways included) (4): il12ba, p4hb, stat1a, stat4